Organism: Penicillium roqueforti FM164. Proteins placed by automatic annotation (unreviewed entries).

Member: 2-methoxy-6-polyprenyl-1,4-benzoquinol methylase (EC 2.1.1.201). Genes: coq5 (PROQFM164_S04g000136, W6QFU6)
  a 2-methoxy-6-(all-trans-polyprenyl)benzene-1,4-diol + S-adenosyl-L-methionine = a 5-methoxy-2-methyl-3-(all-trans-polyprenyl)benzene-1,4-diol + S-adenosyl-L-homocysteine + H(+) [RHEA:28286]
Member: 3-demethylubiquinol 3-O-methyltransferase (EC 2.1.1.64); polyprenyldihydroxybenzoate methyltransferase (EC 2.1.1.114). Genes: COQ3 (PROQFM164_S04g000353, W6R0W6)
  a 3-demethylubiquinol + S-adenosyl-L-methionine = a ubiquinol + S-adenosyl-L-homocysteine + H(+) [RHEA:44380]
  a 3-demethylubiquinone + S-adenosyl-L-methionine = a ubiquinone + S-adenosyl-L-homocysteine [RHEA:81215]
  a 3,4-dihydroxy-5-(all-trans-polyprenyl)benzoate + S-adenosyl-L-methionine = a 4-hydroxy-3-methoxy-5-(all-trans-polyprenyl)benzoate + S-adenosyl-L-homocysteine + H(+) [RHEA:44452]
Member: 4-hydroxybenzoate polyprenyltransferase (EC 2.5.1.39). Genes: COQ2 (PROQFM164_S01g001873, W6QEQ0), PROQFM164_S01g003324 (W6QIU5)
  an all-trans-polyprenyl diphosphate + 4-hydroxybenzoate = a 4-hydroxy-3-(all-trans-polyprenyl)benzoate + diphosphate [RHEA:44504]
Member: 4-hydroxy-3-methoxy-5-polyprenylbenzoate decarboxylase (EC 4.1.1.130). Genes: coq4 (PROQFM164_S02g002466, W6Q7J3)
  a 4-hydroxy-3-methoxy-5-(all-trans-polyprenyl)benzoate + H(+) = a 2-methoxy-6-(all-trans-polyprenyl)phenol + CO2 [RHEA:81179]
Member: 2-methoxy-6-polyprenylphenol 4-hydroxylase (EC 1.14.15.46); 4-hydroxy-3-polyprenylbenzoate 5-hydroxylase (EC 1.14.15.45). Genes: COQ6 (PROQFM164_S07g000284, W6QNH3)
  a 2-methoxy-6-(all-trans-polyprenyl)phenol + 2 reduced [2Fe-2S]-[ferredoxin] + O2 + 2 H(+) = a 2-methoxy-6-(all-trans-polyprenyl)benzene-1,4-diol + 2 oxidized [2Fe-2S]-[ferredoxin] + H2O [RHEA:81183]
  a 4-hydroxy-3-(all-trans-polyprenyl)benzoate + 2 reduced [2Fe-2S]-[ferredoxin] + O2 + 2 H(+) = a 3,4-dihydroxy-5-(all-trans-polyprenyl)benzoate + 2 oxidized [2Fe-2S]-[ferredoxin] + H2O [RHEA:81195]
Other members. Genes: PROQFM164_S05g000794 (W6QLU7)

Pathway: ubiquinone biosynthesis (cofactor biosynthesis) in Penicillium roqueforti FM164.
